UDP-alpha-D-glucuronate biosynthesis in Algoriphagus aquimarinus

Class: Nucleotide-sugar biosynthesis. Proteins placed by automatic annotation (unreviewed entries).

Sub-pathway: UDP-alpha-D-glucuronate from UDP-alpha-D-glucose
Step 1 of 1: UDP-glucose 6-dehydrogenase (EC 1.1.1.22). Genes: SAMN04489723_10756 (A0A1I1A2W8)
  UDP-alpha-D-glucose + 2 NAD(+) + H2O = UDP-alpha-D-glucuronate + 2 NADH + 3 H(+) [RHEA:23596]
